Pentose phosphate pathway in Pedobacter heparinus DSM 2366

Class: Carbohydrate degradation. Proteins placed by automatic annotation (unreviewed entries).

Sub-pathway: D-glyceraldehyde 3-phosphate and beta-D-fructose 6-phosphate from D-ribose 5-phosphate and D-xylulose 5-phosphate (non-oxidative stage)
Step 2 of 3: transaldolase (EC 2.2.1.2). Genes: tal (Phep_2130, C6XXR6)
  D-sedoheptulose 7-phosphate + D-glyceraldehyde 3-phosphate = D-erythrose 4-phosphate + beta-D-fructose 6-phosphate [RHEA:17053]

Sub-pathway: D-ribulose 5-phosphate from D-glucose 6-phosphate (oxidative stage)
Step 1 of 3: glucose-6-phosphate dehydrogenase (NADP(+)) (EC 1.1.1.49); glucose-6-phosphate dehydrogenase [NAD(P)(+)] (EC 1.1.1.363). Genes: zwf (Phep_1675, C6XUN6)
  D-glucose 6-phosphate + NADP(+) = 6-phospho-D-glucono-1,5-lactone + NADPH + H(+) [RHEA:15841]
Step 2 of 3: 6-phosphogluconolactonase (EC 3.1.1.31). Genes: pgl (Phep_1674, C6XUN5)
  6-phospho-D-glucono-1,5-lactone + H2O = 6-phospho-D-gluconate + H(+) [RHEA:12556]
Step 3 of 3: phosphogluconate dehydrogenase (NADP(+)-dependent, decarboxylating) (EC 1.1.1.44). Genes: Phep_1676 (C6XUN7), Phep_2404 (C6XZB2)
  6-phospho-D-gluconate + NADP(+) = D-ribulose 5-phosphate + CO2 + NADPH [RHEA:10116]
